Vancomycin resistance - Microbulbifer pacificus
KEGG pathway mpaf01502
Organism: Microbulbifer pacificus (Prokaryotes > Bacteria > other Gammaproteobacteria > Microbulbifer)
Genes are placed on KEGG's reference pathway by orthology. The organism may not use every step.
Class: Human Diseases > Drug resistance: antimicrobial

[Genes]
R5R33_13420: M15 family metallopeptidase [K08641; EC 3.4.13.22]
R5R33_12540: D-alanine--D-alanine ligase [K01921; EC 6.3.2.4]
alr (R5R33_06530): alanine racemase [K01775; EC 5.1.1.1]
murF (R5R33_04735): UDP-N-acetylmuramoyl-tripeptide--D-alanyl-D-alanine ligase [K01929; EC 6.3.2.10]
mraY (R5R33_04730): phospho-N-acetylmuramoyl-pentapeptide-transferase [K01000; EC 2.7.8.13]
murG (R5R33_04715): undecaprenyldiphospho-muramoylpentapeptide beta-N-acetylglucosaminyltransferase [K02563; EC 2.4.1.227]
